MapMan bin: Carbohydrate metabolism > sucrose metabolism
Species: Cucumis sativus L.
Database: MapMan bin assignment (PLAZA 5.0)
Identifier: 3.1
Parent bin: Carbohydrate metabolism
Child terms with annotated genes: Carbohydrate metabolism > sucrose metabolism > triose-phosphate translocation (1); Carbohydrate metabolism > sucrose metabolism > biosynthesis (15); Carbohydrate metabolism > sucrose metabolism > translocation (1); Carbohydrate metabolism > sucrose metabolism > degradation (24); Carbohydrate metabolism > sucrose metabolism > regulation of sucrose/starch partitioning (1)

Carbohydrate metabolism > sucrose metabolism > triose-phosphate translocation (1):
CsaV3_5G033270

Carbohydrate metabolism > sucrose metabolism > biosynthesis (15):
- CsaV3_1G027950
- CsaV3_2G011150
- CsaV3_2G024360
- CsaV3_2G028640
- CsaV3_2G033300
- CsaV3_3G021110
- CsaV3_3G036910
- CsaV3_3G038290
- CsaV3_4G031770
- CsaV3_5G028300
- CsaV3_5G035080
- CsaV3_6G004010
- CsaV3_6G016850
- CsaV3_6G040430
- CsaV3_7G021470

Carbohydrate metabolism > sucrose metabolism > translocation (1):
- CsaV3_5G025170

Carbohydrate metabolism > sucrose metabolism > degradation (24):
- CsaV3_1G005170
- CsaV3_1G039830
- CsaV3_1G041400
- CsaV3_1G043010
- CsaV3_2G001860
- CsaV3_2G007220
- CsaV3_2G025540
- CsaV3_3G015320
- CsaV3_3G021590
- CsaV3_3G037440
- CsaV3_3G045830
- CsaV3_4G000970
- CsaV3_4G035700
- CsaV3_5G003970
- CsaV3_5G005580
- CsaV3_5G005910
- CsaV3_5G020420
- CsaV3_5G035590
- CsaV3_6G006740
- CsaV3_6G039140
- CsaV3_6G044550
- CsaV3_7G000780
- CsaV3_7G024740
- CsaV3_7G034730

Carbohydrate metabolism > sucrose metabolism > regulation of sucrose/starch partitioning (1):
CsaV3_6G016080
